Organism: Aspergillus chevalieri. Proteins placed by automatic annotation (unreviewed entries).

Sub-pathway: sulfite from sulfate
Step 1 of 3: sulfate adenylyltransferase (EC 2.7.7.4); adenylyl-sulfate kinase (EC 2.7.1.25). Genes: MET3 (ACHE_70423A, A0A7R7ZR12)
  sulfate + ATP + H(+) = adenosine 5'-phosphosulfate + diphosphate [RHEA:18133]
  adenosine 5'-phosphosulfate + ATP = 3'-phosphoadenylyl sulfate + ADP + H(+) [RHEA:24152]
Step 2 of 3: adenylyl-sulfate kinase (EC 2.7.1.25). Genes: MET14 (ACHE_30139S, A0A7R7VKK3)
  adenosine 5'-phosphosulfate + ATP = 3'-phosphoadenylyl sulfate + ADP + H(+) [RHEA:24152]

Pathway: hydrogen sulfide biosynthesis (sulfur metabolism) in Aspergillus chevalieri.
